Pyridoxal phosphate biosynthesis in Kineothrix MB12-C1

Genome GCF_030863805.1 (Clostridia); 5 of 8 orthologous groups present.

- PdxB, 4-phosphoerythronate dehydrogenase (COG1052; EC 1.1.1.290): RBB56_RS09750 (WP_306718677.1, 318 aa), RBB56_RS11065 (WP_306719013.1, 316 aa)
- dxs, Deoxyxylulose-5-phosphate synthase (COG1154; EC 2.2.1.7): RBB56_RS01195 (WP_306720561.1, 625 aa)
- pdxA, 4-hydroxy-L-threonine phosphate dehydrogenase PdxA (COG1995; EC 1.1.1.262): RBB56_RS03620 (WP_306722084.1, 340 aa)
- pdxK, Pyridoxal/pyridoxine/pyridoxamine kinase (COG2240; EC 2.7.1.35): RBB56_RS05215 (WP_306721330.1, 278 aa)
- SNZ1, Pyridoxal 5'-phosphate synthase subunit PdxS (COG0214; EC 4.3.3.6): RBB56_RS13760 (WP_306719543.1, 291 aa)
Not found in this genome: pdxJ (COG0854), pdxH (COG0259), SNZ2 (COG0311)
